Pathway: Homologous recombination - Ottowia sp. oral taxon 894
KEGG pathway oto03440
Organism: Ottowia sp. oral taxon 894 (Prokaryotes > Bacteria > Betaproteobacteria > Ottowia)
Projected from a reference pathway through KEGG orthologs, so not all of it need apply to this organism.
Class: Genetic Information Processing > Replication and repair

Homologous recombination (HR) is essential for the accurate repair of DNA double-strand breaks (DSBs), potentially lethal lesions. HR takes place in the late S-G2 phase of the cell cycle and involves the generation of a single-stranded region of DNA, followed by strand invasion, formation of a Holliday junction, DNA synthesis using the intact strand as a template, branch migration and resolution. It is investigated that RecA/Rad51 family proteins play a central role. The breast cancer susceptibility protein Brca2 and the RecQ helicase BLM (Bloom syndrome mutated) are tumor suppressors that maintain genome integrity, at least in part, through HR.

Genes
- ADJ79_01280: single-stranded DNA exonuclease [K07462; EC 3.1.-.-]
- ADJ79_02815: single-stranded DNA-binding protein [K03111]
- ADJ79_05355: single-stranded DNA-binding protein [K03111]
- recR (ADJ79_12045): recombination protein RecR [K06187]
- recA (ADJ79_08510): recombinase [K03553]
- ADJ79_12440: DNA polymerase I [K02335; EC 2.7.7.7]
- ADJ79_09655: ATP-dependent DNA helicase RuvA [K03550]
- ADJ79_04210: ATP-dependent DNA helicase RuvB [K03551; EC 5.6.2.4]
- ADJ79_12610: Holliday junction resolvase [K01159; EC 3.1.21.10]
- ADJ79_07340: ATP-dependent DNA helicase RecG [K03655; EC 5.6.2.4]
- dnaE (ADJ79_12735): DNA polymerase III subunit alpha [K02337; EC 2.7.7.7]
- ADJ79_04065: DNA polymerase III subunit beta [K02338; EC 2.7.7.7]
- ADJ79_11450: DNA polymerase III subunit gamma/tau [K02343; EC 2.7.7.7]
- ADJ79_04615: DNA polymerase III subunit delta [K02340; EC 2.7.7.7]
- ADJ79_12215: DNA polymerase [K02341; EC 2.7.7.7]
- ADJ79_03595: DNA polymerase III subunit epsilon [K02342; EC 2.7.7.7]
- ADJ79_12810: DNA polymerase III subunit chi [K02339; EC 2.7.7.7]
- ADJ79_11920: primosomal protein N' [K04066; EC 5.6.2.4]
- ADJ79_10260: single-stranded DNA-binding protein [K02686]
